# Cysteine and methionine metabolism - Rhodomicrobium lacus
KEGG pathway rlac00270
Organism: Rhodomicrobium lacus (Prokaryotes > Bacteria > Alphaproteobacteria > Rhodomicrobium)
Genes are placed on KEGG's reference pathway by orthology. The organism may not use every step.
Class: Metabolism > Amino acid metabolism

Cysteine and methionine are sulfur-containing amino acids. Cysteine is synthesized from serine through different pathways in different organism groups. In bacteria and plants, cysteine is converted from serine (via acetylserine) by transfer of hydrogen sulfide. In animals, methionine-derived homocysteine is used as sulfur source and its condensation product with serine (cystathionine) is converted to cysteine. Cysteine is metabolized to pyruvate in multiple routes. Methionine is an essential amino acid, which animals cannot synthesize. In bacteria and plants, methionine is synthesized from aspartate. S-Adenosylmethionine (SAM), synthesized from methionine and ATP, is a methyl group donor in many important transfer reactions including DNA methylation for regulation of gene expression. SAM may also be used to regenerate methionine in the methionine salvage pathway.

[Methionine biosynthesis, aspartate => homoserine => methionine (module M00017, complete in this genome)]
1. L-Aspartate => 4-Phospho-L-aspartate. ATP + L-Aspartate <=> ADP + 4-Phospho-L-aspartate (R00480, EC 2.7.2.4). Catalysed by aspartate kinase: QMO75_09950.
2. 4-Phospho-L-aspartate => L-Aspartate 4-semialdehyde. L-Aspartate 4-semialdehyde + Orthophosphate + NADP+ <=> 4-Phospho-L-aspartate + NADPH + H+ (R02291, EC 1.2.1.11). Catalysed by aspartate-semialdehyde dehydrogenase: QMO75_10110.
3. L-Aspartate 4-semialdehyde <=> L-Homoserine. L-Homoserine + NAD+ <=> L-Aspartate 4-semialdehyde + NADH + H+ (R01773, EC 1.1.1.3). Catalysed by homoserine dehydrogenase: QMO75_16805. Alternatively: L-Homoserine + NADP+ <=> L-Aspartate 4-semialdehyde + NADPH + H+ (R01775, EC 1.1.1.3). Catalysed by homoserine dehydrogenase: QMO75_16805.
4. L-Homoserine <=> O-Succinyl-L-homoserine. Succinyl-CoA + L-Homoserine <=> CoA + O-Succinyl-L-homoserine (R01777, EC 2.3.1.46). Catalysed by homoserine O-acetyltransferase/O-succinyltransferase: QMO75_02150, QMO75_02395.
5. O-Succinyl-L-homoserine => L-Cystathionine. O-Succinyl-L-homoserine + L-Cysteine <=> L-Cystathionine + Succinate (R03260, EC 2.5.1.48). Catalysed by cystathionine gamma-synthase: QMO75_05450.
6. From the product of step 3: L-Homoserine => O-Phospho-L-homoserine. Reaction R01771. No gene is listed for this step.
7. O-Phospho-L-homoserine => L-Cystathionine. Reaction R13363. No gene is listed for this step.
8. L-Cystathionine => L-Homocysteine. L-Cystathionine + H2O <=> L-Homocysteine + Ammonia + Pyruvate (R01286, EC 4.4.1.13). Catalysed by cysteine-S-conjugate beta-lyase: metC (QMO75_08835).
9. L-Homocysteine => L-Methionine. 5-Methyltetrahydrofolate + L-Homocysteine <=> Tetrahydrofolate + L-Methionine (R00946, EC 2.1.1.13). Catalysed by 5-methyltetrahydrofolate--homocysteine methyltransferase: metH (QMO75_09240). Alternatively: 5-Methyltetrahydropteroyltri-L-glutamate + L-Homocysteine <=> Tetrahydropteroyltri-L-glutamate + L-Methionine (R04405, EC 2.1.1.14). Catalysed by 5-methyltetrahydropteroyltriglutamate--homocysteine methyltransferase: metE (QMO75_11670).

[Cysteine biosynthesis, serine => cysteine (module M00021, complete in this genome)]
1. L-Serine <=> O-Acetyl-L-serine. L-Serine + Acetyl-CoA <=> O-Acetyl-L-serine + CoA (R00586, EC 2.3.1.30). Catalysed by serine O-acetyltransferase: cysE (QMO75_03210), QMO75_05620.
2. O-Acetyl-L-serine + Hydrogen sulfide => L-Cysteine. O-Acetyl-L-serine + Hydrogen sulfide <=> L-Cysteine + Acetate (R00897, EC 2.5.1.47). Catalysed by cysteine synthase: cysK (QMO75_10635), QMO75_13405.

[Cysteine biosynthesis, homocysteine + serine => cysteine (module M00338, complete in this genome)]
1. L-Serine + L-Homocysteine => L-Cystathionine. L-Serine + L-Homocysteine <=> L-Cystathionine + H2O (R01290, EC 4.2.1.22). Catalysed by cystathionine beta-synthase: QMO75_15820.
2. L-Cystathionine <=> L-Cysteine. L-Cystathionine + H2O <=> L-Cysteine + Ammonia + 2-Oxobutanoate (R01001, EC 4.4.1.1). Catalysed by cystathionine gamma-lyase: QMO75_15815.

[Methionine degradation (module M00035, partly present)]
1. L-Methionine => S-Adenosyl-L-methionine. Orthophosphate + Diphosphate + S-Adenosyl-L-methionine <=> ATP + L-Methionine + H2O (R00177, EC 2.5.1.6). Catalysed by S-adenosylmethionine synthetase: metK (QMO75_12080).
2. S-Adenosyl-L-methionine => S-Adenosyl-L-homocysteine. Reaction R04858. No gene is listed for this step.
3. S-Adenosyl-L-homocysteine => L-Homocysteine. S-Adenosyl-L-homocysteine + H2O <=> Adenosine + L-Homocysteine (R00192, EC 3.13.2.1). Catalysed by adenosylhomocysteinase: ahcY (QMO75_07980).
4. L-Serine + L-Homocysteine => L-Cystathionine. Reaction R01290 (QMO75_15820), as in step 1 of module M00338.

[Further reactions]
* 5'-Methylthioadenosine => S-Methyl-5-thio-D-ribose 1-phosphate. 5'-Methylthioadenosine + Orthophosphate <=> Adenine + S-Methyl-5-thio-D-ribose 1-phosphate (R01402, EC 2.4.2.28). Catalysed by 5'-methylthioadenosine phosphorylase: QMO75_10320; purine-nucleoside/S-methyl-5'-thioadenosine phosphorylase / adenosine deaminase: pgeF (QMO75_16555).
* S-Methyl-5-thio-D-ribose 1-phosphate <=> S-Methyl-5-thio-D-ribulose 1-phosphate (R04420, EC 5.3.1.23). Catalysed by methylthioribose-1-phosphate isomerase: mtnA (QMO75_02905).
* Methanethiol => L-Methionine. O-Acetyl-L-homoserine + Methanethiol <=> L-Methionine + Acetate (R00651, EC 2.5.1.49). Catalysed by O-acetylhomoserine (thiol)-lyase: QMO75_01610, QMO75_01745, QMO75_06585, QMO75_10605.
* S-Adenosyl-L-methionine => N-Acyl-L-homoserine lactone + 5'-Methylthioadenosine. Acyl-[acyl-carrier protein] + S-Adenosyl-L-methionine <=> Acyl-carrier protein + 5'-Methylthioadenosine + N-Acyl-L-homoserine lactone (R08940, EC 2.3.1.184). Catalysed by acyl homoserine lactone synthase: QMO75_12405.
* S-Methyl-5-thio-D-ribulose 1-phosphate <=> S-Methyl-1-thio-D-xylulose 5-phosphate (R12718, EC 5.3.3.23). Catalysed by S-methyl-5-thioribulose 1-phosphate isomerase: QMO75_01120.
* S-Methyl-1-thio-D-xylulose 5-phosphate => 1-Deoxy-D-xylulose 5-phosphate. S-Methyl-1-thio-D-xylulose 5-phosphate + Glutathione <=> 1-Deoxy-D-xylulose 5-phosphate + S-(Methylsulfanyl)glutathione (R12946, EC 2.8.4.6). Catalysed by S-methyl-1-thioxylulose 5-phosphate methylthiotransferase: QMO75_01125.
* L-Homoserine => O-Acetyl-L-homoserine. Acetyl-CoA + L-Homoserine <=> CoA + O-Acetyl-L-homoserine (R01776, EC 2.3.1.31). Catalysed by homoserine O-acetyltransferase/O-succinyltransferase: QMO75_02150, QMO75_02395.
* O-Acetyl-L-homoserine => L-Homocysteine. O-Acetyl-L-homoserine + Hydrogen sulfide <=> L-Homocysteine + Acetate (R01287, EC 2.5.1.49). Catalysed by O-acetylhomoserine (thiol)-lyase: QMO75_01610, QMO75_01745, QMO75_06585, QMO75_10605.
* O-Acetyl-L-homoserine => L-Homocysteine. O-Acetyl-L-homoserine + Thiosulfate + Thioredoxin + H+ <=> L-Homocysteine + Sulfite + Thioredoxin disulfide + Acetate (R02026). Catalysed by cystathionine gamma-synthase: QMO75_05450; O-acetylhomoserine (thiol)-lyase: QMO75_01610, QMO75_01745, QMO75_06585, QMO75_10605.
* O-Acetyl-L-homoserine => L-Cystathionine. O-Acetyl-L-homoserine + L-Cysteine <=> L-Cystathionine + Acetate (R03217, EC 2.5.1.48). Catalysed by cystathionine gamma-synthase: QMO75_05450.
* O-Succinyl-L-homoserine => 2-Oxobutanoate. O-Succinyl-L-homoserine + H2O <=> 2-Oxobutanoate + Succinate + Ammonia (R00999, EC 2.5.1.48). Catalysed by cystathionine gamma-synthase: QMO75_05450.
* 2-Oxobutanoate <=> (S)-2-Aminobutanoate. (S)-2-Aminobutanoate + 2-Oxoglutarate <=> 2-Oxobutanoate + L-Glutamate (R10991, EC 2.6.1.42). Catalysed by branched-chain amino acid aminotransferase: QMO75_01270.
* (S)-2-Aminobutanoate => gamma-L-Glutamyl-L-2-aminobutyrate. ATP + L-Glutamate + (S)-2-Aminobutanoate <=> ADP + Orthophosphate + gamma-L-Glutamyl-L-2-aminobutyrate (R10993, EC 6.3.2.2). Catalysed by glutamate---cysteine ligase: QMO75_10225.
* gamma-L-Glutamyl-L-2-aminobutyrate => Ophthalmate. ATP + gamma-L-Glutamyl-L-2-aminobutyrate + Glycine <=> ADP + Orthophosphate + Ophthalmate (R10994, EC 6.3.2.3). Catalysed by glutathione synthase: gshB (QMO75_07665).
* O-Succinyl-L-homoserine => L-Homocysteine. O-Succinyl-L-homoserine + Hydrogen sulfide <=> L-Homocysteine + Succinate (R01288, EC 2.5.1.48, 2.5.1.-). Catalysed by cystathionine gamma-synthase: QMO75_05450; O-succinylhomoserine sulfhydrylase: metZ (QMO75_04570).
* L-Cysteine <=> Pyruvate. L-Cysteine + H2O <=> Hydrogen sulfide + Pyruvate + Ammonia (R00782, EC 4.4.1.1, 4.4.1.13). Catalysed by cystathionine gamma-lyase: QMO75_15815; cysteine-S-conjugate beta-lyase: metC.
* 3-Sulfino-L-alanine => 3-Sulfinylpyruvate. 3-Sulfino-L-alanine + 2-Oxoglutarate <=> 3-Sulfinylpyruvate + L-Glutamate (R02619, EC 2.6.1.1). Catalysed by aspartate aminotransferase: QMO75_02165.
* Mercaptopyruvate => Pyruvate. Mercaptopyruvate + Thioredoxin <=> Hydrogen sulfide + Pyruvate + Thioredoxin disulfide (R03105, EC 2.8.1.2). Catalysed by thiosulfate/3-mercaptopyruvate sulfurtransferase: sseA (QMO75_13390).
* L-Cysteine <=> Mercaptopyruvate. L-Cysteine + 2-Oxoglutarate <=> Mercaptopyruvate + Glutamate (R00896, EC 2.6.1.1). Catalysed by aspartate aminotransferase: QMO75_02165.
* L-Cysteate <=> 3-Sulfopyruvate. L-Cysteate + 2-Oxoglutarate <=> 3-Sulfopyruvate + L-Glutamate (R02433, EC 2.6.1.1). Catalysed by aspartate aminotransferase: QMO75_02165.
* L-Cysteine <=> D-Cysteine (R00903, EC 5.1.1.10). Catalysed by amino-acid racemase: QMO75_03915.
* L-Cystine => Thiocysteine. L-Cystine + H2O <=> Pyruvate + Ammonia + Thiocysteine (R02408, EC 4.4.1.1, 4.4.1.13). Catalysed by cystathionine gamma-lyase: QMO75_15815; cysteine-S-conjugate beta-lyase: metC.
* O-Phospho-L-serine <=> 3-Phosphonooxypyruvate. O-Phospho-L-serine + 2-Oxoglutarate <=> 3-Phosphonooxypyruvate + L-Glutamate (R04173, EC 2.6.1.52). Catalysed by phosphoserine aminotransferase: QMO75_11180.
* 3-Phosphonooxypyruvate <=> 3-Phospho-D-glycerate. 3-Phospho-D-glycerate + NAD+ <=> 3-Phosphonooxypyruvate + NADH + H+ (R01513, EC 1.1.1.95). Catalysed by D-3-phosphoglycerate dehydrogenase / 2-oxoglutarate reductase: serA (QMO75_11175).
* O-Phospho-L-serine => L-Cysteine. O-Phospho-L-serine + Hydrogen sulfide <=> L-Cysteine + Orthophosphate (R07274, EC 2.5.1.47). Catalysed by cysteine synthase: cysK, QMO75_13405.
* (S)-3-Sulfolactate <=> 3-Sulfopyruvate. (S)-3-Sulfolactate + NAD+ <=> 3-Sulfopyruvate + NADH + H+ (R05693, EC 1.1.1.310). Catalysed by (S)-sulfolactate dehydrogenase: QMO75_13560.
* (2R)-3-Sulfolactate <=> 3-Sulfopyruvate. (2R)-3-Sulfolactate + NAD+ <=> 3-Sulfopyruvate + NADH + H+ (R07136, EC 1.1.1.37). Catalysed by malate dehydrogenase: mdh (QMO75_05745).
* (2R)-3-Sulfolactate <=> 3-Sulfopyruvate. (2R)-3-Sulfolactate + NADP+ <=> 3-Sulfopyruvate + NADPH + H+ (R07137, EC 1.1.1.338). Catalysed by (2R)-3-sulfolactate dehydrogenase (NADP+): QMO75_13565.
* (2R)-3-Sulfolactate => HSO3- + Pyruvate. (2R)-3-Sulfolactate <=> Pyruvate + HSO3- (R07633, EC 4.4.1.24). Catalysed by (2R)-sulfolactate sulfo-lyase subunit alpha: QMO75_13550; (2R)-sulfolactate sulfo-lyase subunit beta: QMO75_13555.

[Compounds on the reference map, across all species]
S-Adenosyl-L-methionine; S-Adenosyl-L-homocysteine; Pyruvate; L-Alanine; L-Aspartate; Glutathione; Sulfate; L-Serine; L-Methionine; Sulfite; L-Cysteine; 2-Oxobutanoate; L-Homocysteine; 5'-Methylthioadenosine; 3-Phospho-D-glycerate; L-Homoserine; Hydrogen sulfide; Methanethiol; L-Aspartate 4-semialdehyde; L-Cystine; L-Cysteate; 3-Sulfino-L-alanine; D-Cysteine; Mercaptopyruvate; O-Acetyl-L-serine; O-Phospho-L-serine; O-Acetyl-L-homoserine; O-Succinyl-L-homoserine; S-Adenosylmethioninamine; 4-Methylthio-2-oxobutanoic acid; 1-Aminocyclopropane-1-carboxylate; L-Homocystine; Thiocysteine; Dehydroalanine; L-Cystathionine; (S)-2-Aminobutanoate; L-Methionine S-oxide; 4-Phospho-L-aspartate; 5-Methylthio-D-ribose; N-Formylmethionine; 3-Phosphonooxypyruvate; S-Inosyl-L-homocysteine; S-Ribosyl-L-homocysteine; S-Methyl-5-thio-D-ribose 1-phosphate; S-Methyl-5-thio-D-ribulose 1-phosphate; Nicotianamine; Aminoacyl-L-methionine; S-Glutathionyl-L-cysteine; 3-Sulfinylpyruvate; 3-Sulfopyruvate; 3-Mercaptolactate; S-Sulfo-L-cysteine; Ethylene; 3-(Methylthio)propanoate; Sulfur dioxide; 1-Deoxy-D-xylulose 5-phosphate; HSO3-; (S)-3-Sulfolactate; (2R)-3-Sulfolactate; 1,2-Dihydroxy-5-(methylthio)pent-1-en-3-one; 2,3-Diketo-5-methylthiopentyl-1-phosphate; 2-Hydroxy-3-keto-5-methylthiopentenyl-1-phosphate; N-Acyl-L-homoserine lactone; 5'-S-Methyl-5'-thioinosine; gamma-L-Glutamyl-L-2-aminobutyrate; Ophthalmate; S-Methyl-1-thio-D-xylulose 5-phosphate

[Modules complete in this genome]
* Cysteine biosynthesis, serine => cysteine (M00021)
* Cysteine biosynthesis, homocysteine + serine => cysteine (M00338)
* Methionine biosynthesis, aspartate => homoserine => methionine (M00017)

[Related pathways]
* Glycolysis / Gluconeogenesis; Alanine, aspartate and glutamate metabolism; Glycine, serine and threonine metabolism; Valine, leucine and isoleucine biosynthesis; Taurine and hypotaurine metabolism; Glutathione metabolism; Pyruvate metabolism; Propanoate metabolism; Pantothenate and CoA biosynthesis; Terpenoid backbone biosynthesis; Sulfur metabolism
